NAD(+) biosynthesis in Ancylobacter novellus DSM 506

Class: Cofactor biosynthesis. Proteins placed by automatic annotation (unreviewed entries).

Sub-pathway: iminoaspartate from L-aspartate (oxidase route)
Step 1 of 1: L-aspartate oxidase (EC 1.4.3.16). Genes: Snov_0491 (D7A404)
  L-aspartate + O2 = iminosuccinate + H2O2 [RHEA:25876]

Sub-pathway: nicotinate D-ribonucleotide from nicotinate
Step 1 of 1: nicotinate phosphoribosyltransferase (EC 6.3.4.21). Genes: pncB (Snov_2269, D7A2A1)
  5-phospho-alpha-D-ribose 1-diphosphate + nicotinate + ATP + H2O = nicotinate beta-D-ribonucleotide + ADP + phosphate + diphosphate [RHEA:36163]

Sub-pathway: quinolinate from iminoaspartate
Step 1 of 1: quinolinate synthase (EC 2.5.1.72). Genes: nadA (Snov_0490, D7A403)
  iminosuccinate + dihydroxyacetone phosphate = quinolinate + phosphate + 2 H2O + H(+) [RHEA:25888]

Sub-pathway: nicotinate D-ribonucleotide from quinolinate
Step 1 of 1: nicotinate-nucleotide diphosphorylase (carboxylating) (EC 2.4.2.19). Genes: Snov_0492 (D7A405)
  nicotinate beta-D-ribonucleotide + CO2 + diphosphate = quinolinate + 5-phospho-alpha-D-ribose 1-diphosphate + 2 H(+) [RHEA:12733]

Sub-pathway: deamido-NAD(+) from nicotinate D-ribonucleotide
Step 1 of 1: nicotinate-nucleotide adenylyltransferase (EC 2.7.7.18). Genes: nadD (Snov_3441, D7A9F3)
  nicotinate beta-D-ribonucleotide + ATP + H(+) = deamido-NAD(+) + diphosphate [RHEA:22860]

Sub-pathway: NAD(+) from deamido-NAD(+) (L-Gln route)
Step 1 of 1: NAD(+) synthase (glutamine-hydrolyzing) (EC 6.3.5.1). Genes: nadE (Snov_0912, D7A686), nadE (Snov_3741, D7AAZ4)
  deamido-NAD(+) + L-glutamine + ATP + H2O = L-glutamate + AMP + diphosphate + NAD(+) + H(+) [RHEA:24384]
